A KEGG organism pathway
Organism: Aeromonas hydrophila MX16A (Prokaryotes > Bacteria > other Gammaproteobacteria > Aeromonas)
Projected from a reference pathway through KEGG orthologs, so not all of it need apply to this organism.

Reactions
- L-Tyrosine <=> 3-(4-Hydroxyphenyl)pyruvate. L-Tyrosine + 2-Oxoglutarate <=> 3-(4-Hydroxyphenyl)pyruvate + L-Glutamate (R00734, EC 2.6.1.1, 2.6.1.57, 2.6.1.9). Catalysed by aspartate aminotransferase: BOQ57_14290; histidinol-phosphate aminotransferase: BOQ57_11680; aromatic-amino-acid transaminase: BOQ57_03040.
- Prephenate => 3-(4-Hydroxyphenyl)pyruvate. Prephenate + NAD+ <=> 3-(4-Hydroxyphenyl)pyruvate + CO2 + NADH + H+ (R01728, EC 1.3.1.12). Catalysed by chorismate mutase / prephenate dehydrogenase: tyrA (BOQ57_08045).

This pathway is Novobiocin biosynthesis - Aeromonas hydrophila MX16A.
KEGG pathway aaj00401
Class: Metabolism > Biosynthesis of other secondary metabolites
